Non-phosphorylated Entner-Doudoroff pathway in Sinomonas atrocyanea KCTC 3377

Genome GCF_001577305.1 (Actinomycetota); 10 of 11 orthologous groups present.

- Gdh, Glucose 1-dehydrogenase (COG1063; EC 1.1.1.47): SA2016_RS00975 (WP_229711003.1, 347 aa), SA2016_RS05500 (WP_066496316.1, 356 aa), SA2016_RS06565 (WP_066496781.1, 404 aa), SA2016_RS06630 (WP_066496800.1, 382 aa), SA2016_RS07725 (WP_066497104.1, 348 aa), SA2016_RS10460 (WP_066497853.1, 357 aa), SA2016_RS11295 (WP_066498096.1, 347 aa), SA2016_RS14640 (WP_066499388.1, 377 aa), SA2016_RS15690 (WP_244932804.1, 338 aa), SA2016_RS16195 (WP_066500050.1, 351 aa), SA2016_RS19400 (WP_066501417.1, 364 aa), SA2016_RS19550 (WP_066502925.1, 349 aa)
  (1) D-glucose + NADP(+) = D-glucono-1,5-lactone + NADPH + H(+). (2) D-glucose + NAD(+) = D-glucono-1,5-lactone + NADH + H(+)
- Gld, Glucose 1-dehydrogenase (COG2303; EC 1.1.5.9): SA2016_RS03350 (WP_066495244.1, 566 aa), SA2016_RS17135 (WP_066502778.1, 559 aa)
  a quinone + D-glucose = D-glucono-1,5-lactone + a quinol
- Gnl, Gluconolactonase (COG3386; EC 3.1.1.17): SA2016_RS04490 (WP_066495792.1, 305 aa)
  D-glucono-1,5-lactone + H2O = D-gluconate + H(+)
- GntK, Gluconate kinase (COG3265; EC 2.7.1.12): SA2016_RS00805 (WP_066494347.1, 177 aa), SA2016_RS02080 (WP_229710686.1, 170 aa), SA2016_RS10510 (WP_066497868.1, 185 aa)
  D-gluconate + ATP = 6-phospho-D-gluconate + ADP + H(+)
- GntF, Gluconate kinase (COG1070; EC 2.7.1.12): SA2016_RS00680 (WP_066494290.1, 504 aa), SA2016_RS02320 (WP_066494844.1, 485 aa), SA2016_RS18290 (WP_066500925.1, 494 aa), SA2016_RS18610 (WP_066501076.1, 485 aa)
  D-gluconate + ATP = 6-phospho-D-gluconate + ADP + H(+)
- Gad, Gluconate dehydratase (COG4948; EC 4.2.1.39): SA2016_RS00500 (WP_066494241.1, 367 aa), SA2016_RS02010 (WP_066494728.1, 381 aa), SA2016_RS02075 (WP_066494752.1, 409 aa), SA2016_RS03340 (WP_066495235.1, 373 aa), SA2016_RS04450 (WP_066495776.1, 387 aa), SA2016_RS04785 (WP_066495949.1, 387 aa), SA2016_RS15720 (WP_084249794.1, 339 aa)
  D-gluconate = 2-dehydro-3-deoxy-D-gluconate + H2O
- CutA, Glyceraldehyde dehydrogenase large chain (COG1529; EC 1.2.99.8): SA2016_RS15515 (WP_066499762.1, 943 aa)
  D-glyceraldehyde + A + H2O = (R)-glycerate + AH2 + H(+)
- CutB, Glyceraldehyde dehydrogenase medium chain (COG1319; EC 1.2.99.8): SA2016_RS15510 (WP_084249579.1, 322 aa)
  D-glyceraldehyde + A + H2O = (R)-glycerate + AH2 + H(+)
- CutC, Glyceraldehyde dehydrogenase small chain (COG2080; EC 1.2.99.8): SA2016_RS15515 (WP_066499762.1, 943 aa)
  D-glyceraldehyde + A + H2O = (R)-glycerate + AH2 + H(+)
- GarK, Glycerate 2-kinase (COG1929; EC 2.7.1.165): SA2016_RS01215 (WP_066494489.1, 371 aa), SA2016_RS16565 (WP_066500205.1, 381 aa)
  (R)-glycerate + ATP = (2R)-2-phosphoglycerate + ADP + H(+)
Not found in this genome: GckA (COG2379)
